Teichoic acid biosynthesis - Streptomyces venezuelae
KEGG pathway sve00552
Organism: Streptomyces venezuelae (Prokaryotes > Bacteria > Actinomycetota > Streptomyces)
The steps and any description are KEGG's general ones. This genome's genes are matched to them by orthology.
Class: Metabolism > Glycan biosynthesis and metabolism

Teichoic acids (TAs) are a class of cell surface glycopolymers found in the cell wall of Gram-positive bacteria. They are anionic polymers consisting of glycerol phosphate (GroP) or ribitol phosphate (RboP) repeat units linked by phosphodiester bonds. There are two types of teichoic acids: wall teichoic acid (WTA), which is attached to peptidoglycan by a disaccharide linkage unit, and lipoteichoic acid (LTA), which is attached to the plasma membrane by the Glc-DAG anchor. The repat units of both WTA and LTA may further be modified by glycosyl residues and/or D-alanine esters, generating structural variations.

## Reactions
  di-trans,poly-cis-Undecaprenyl diphosphate => di-trans,poly-cis-Undecaprenyl phosphate. di-trans,poly-cis-Undecaprenyl diphosphate + H2O <=> di-trans,poly-cis-Undecaprenyl phosphate + Orthophosphate (R05627, EC 3.6.1.27). Catalysed by undecaprenyl-diphosphatase: SVEN_0893; undecaprenyl-diphosphatase: SVEN_3891.
  UDP-N-acetyl-D-glucosamine + di-trans,poly-cis-Undecaprenyl phosphate => N-Acetyl-alpha-D-glucosaminyl-diphospho-ditrans,octacis-undecaprenol. UDP-N-acetyl-D-glucosamine + di-trans,poly-cis-Undecaprenyl phosphate <=> N-Acetyl-alpha-D-glucosaminyl-diphospho-ditrans,octacis-undecaprenol + UMP (R12859, EC 2.7.8.33). Catalysed by UDP-GlcNAc:undecaprenyl-phosphate/decaprenyl-phosphate GlcNAc-1-phosphate transferase: SVEN_5017.
  CDP-glycerol + 4-O-[(2R)-1-Glycerophospho]-N-acetyl-beta-D-mannosaminyl-(1->4)-N-acetyl-alpha-D-glucosaminyl-diphospho-ditrans,octacis-undecaprenol => PolyGroP-WTA. n CDP-glycerol + 4-O-[(2R)-1-Glycerophospho]-N-acetyl-beta-D-mannosaminyl-(1->4)-N-acetyl-alpha-D-glucosaminyl-diphospho-ditrans,octacis-undecaprenol <=> n CMP + PolyGroP-WTA (R12861, EC 2.7.8.12). Catalysed by CDP-glycerol glycerophosphotransferase: SVEN_2375.
